Biotin biosynthesis in Nitritalea halalkaliphila LW7

Class: Cofactor biosynthesis. Proteins placed by automatic annotation (unreviewed entries).

Sub-pathway: biotin from 7,8-diaminononanoate
Step 2 of 2: biotin synthase (EC 2.8.1.6). Genes: bioB (A3SI_16180, I5BXW1)
  (4R,5S)-dethiobiotin + (sulfur carrier)-SH + 2 reduced [2Fe-2S]-[ferredoxin] + 2 S-adenosyl-L-methionine = (sulfur carrier)-H + biotin + 2 5'-deoxyadenosine + 2 L-methionine + 2 oxidized [2Fe-2S]-[ferredoxin] [RHEA:22060]
